Dimethylallyl diphosphate biosynthesis in Tenacibaculum soleae

Class: Isoprenoid biosynthesis. Proteins placed by automatic annotation (unreviewed entries).

Other members. Genes: BA195_07870 (A0A1B9XZ30)
